Receptor: DCBLD2
Organism: Equus caballus

Ligands in cell-cell communication lists:
SEMA4B: listed by ConnectomeDB2025; inferred from the human pair; PMID 17213806